Organism: Rattus norvegicus (translated from human by orthology)

Regulation collected from pathway and interaction resources:
Fermt2 activates [this gene product] [Adhesome, HPRD, Lit-BM-17, SIGNOR, Wang; PMID 12679033, 24165133, 26037143]
A6HQH7 activates [this gene product] [SIGNOR; PMID 24165133]
Fermt3 activates [this gene product] [SIGNOR; PMID 24165133]
A0A0G2JSI8 regulates transcription of [this gene product] [HTRIdb; PMID 20610535]
A6HQV2 induces transcription of [this gene product] [TFactS; PMID 19095649]
A6JNT8 regulates transcription of [this gene product] [PAZAR; PMID 19505939]
Esr2 regulates transcription of [this gene product] [PAZAR; PMID 21235772]
Binding partners, no direction known: A6JJJ5 [HINT, HuRI, IntAct; PMID 33961781, 25416956, 31515488]; Lmo3 [HuRI, IntAct; PMID 25416956, 31515488]; Vasp [Adhesome, Wang; PMID 16531412]

Target: Fblim1
Identifier: F7FP13